Cyanoamino acid metabolism - Keratinibaculum paraultunense
KEGG pathway kpar00460
Organism: Keratinibaculum paraultunense (Prokaryotes > Bacteria > other Bacillota > Keratinibaculum)
Derived from the reference map by orthology, which does not show that the pathway is active here.
Class: Metabolism > Metabolism of other amino acids

Reactions:
- Formamide => Ammonia. Formamide + H2O <=> Formate + Ammonia (R00524, EC 3.5.1.49). Catalysed by formamidase: JL105_08880.
- L-Aspartate => L-Asparagine. ATP + L-Aspartate + Ammonia <=> AMP + Diphosphate + L-Asparagine (R00483, EC 6.3.1.1). Catalysed by aspartate--ammonia ligase: JL105_05990.
- 3-Cyano-L-alanine => gamma-Glutamyl-beta-cyanoalanine. 3-Cyano-L-alanine + L-Glutamate <=> gamma-Glutamyl-beta-cyanoalanine + H2O (R03970, EC 2.3.2.2). Catalysed by gamma-glutamyltranspeptidase / glutathione hydrolase: JL105_03505.
- 3-Aminopropiononitrile => gamma-Glutamyl-beta-aminopropiononitrile. 3-Aminopropiononitrile + L-Glutamate <=> gamma-Glutamyl-beta-aminopropiononitrile + H2O (R03971, EC 2.3.2.2). Catalysed by gamma-glutamyltranspeptidase / glutathione hydrolase: JL105_03505.
- Glycine <=> L-Serine. 5,10-Methylenetetrahydrofolate + Glycine + H2O <=> Tetrahydrofolate + L-Serine (R00945, EC 2.1.2.1). Catalysed by glycine hydroxymethyltransferase: JL105_05835.
